DNA replication - Lactobacillus xylocopicola
KEGG pathway lxo03030
Organism: Lactobacillus xylocopicola (Prokaryotes > Bacteria > Bacilli > Lactobacillus)
Projected from a reference pathway through KEGG orthologs, so not all of it need apply to this organism.
Class: Genetic Information Processing > Replication and repair

Genes:
  KIM322_02570: DNA polymerase III subunit epsilon [K02342; EC 2.7.7.7]
  KIM322_05400: exonuclease [K02342; EC 2.7.7.7]
  KIM322_07120: DNA-directed DNA polymerase [K02337; EC 2.7.7.7]
  polC (KIM322_08900): DNA polymerase III PolC-type [K03763; EC 2.7.7.7]
  KIM322_10820: DNA polymerase III subunit gamma/tau [K02343; EC 2.7.7.7]
  KIM322_10760: DNA polymerase III subunit delta [K02341; EC 2.7.7.7]
  KIM322_06930: DNA polymerase III subunit delta [K02340; EC 2.7.7.7]
  dnaN (KIM322_00020): DNA polymerase III subunit beta [K02338; EC 2.7.7.7]
  dnaB_1 (KIM322_00120): replicative DNA helicase [K02314; EC 5.6.2.3]
  dnaG (KIM322_07930): DNA primase [K02316; EC 2.7.7.101]
  KIM322_00080: single-stranded DNA-binding protein [K03111]
  KIM322_01300: ribonuclease H [K03469; EC 3.1.26.4]
  rnhB (KIM322_07370): ribonuclease HII [K03470; EC 3.1.26.4]
  polA (KIM322_10100): DNA polymerase [K02335; EC 2.7.7.7]
  ligA (KIM322_04290): DNA ligase [K01972; EC 6.5.1.2]
